L-tryptophan degradation via kynurenine pathway in Trinickia soli

Class: Amino-acid degradation. Proteins placed by automatic annotation (unreviewed entries).

Sub-pathway: L-kynurenine from L-tryptophan
Step 1 of 2: tryptophan 2,3-dioxygenase (EC 1.13.11.11). Genes: kynA (C0Z19_06070, A0A2N7WAX7)
  L-tryptophan + O2 = N-formyl-L-kynurenine [RHEA:24536]
Step 2 of 2: arylformamidase (EC 3.5.1.9). Genes: kynB (C0Z19_06060, A0A2N7WAS6)
  N-formyl-L-kynurenine + H2O = L-kynurenine + formate + H(+) [RHEA:13009]
